MapMan bin: Protein biosynthesis > ribosome biogenesis > large ribosomal subunit (LSU) > LSU processome > pre-60S ribosomal subunit nuclear assembly > regulatory GTPase (NUG1/NSN1)
Species: Micromonas commoda
Database: MapMan bin assignment (PLAZA 5.0)
Identifier: 17.1.2.2.1.9
Parent bin: Protein biosynthesis > ribosome biogenesis > large ribosomal subunit (LSU) > LSU processome > pre-60S ribosomal subunit nuclear assembly

Genes assigned to this bin (1):
- MCO01G731
